Starch metabolism in Spirochaeta cellobiosiphila DSM 17781
Subsystem of EMBL GEMs Spirochaeta cellobiosiphila DSM 17781, a genome-scale metabolic model of Spirochaeta cellobiosiphila DSM 17781. It holds 3 reactions and 2 genes.
The model file names no subsystems; reactions are grouped by the subsystem or pathway that their identifiers have in BiGG, VMH, KEGG or MetaCyc, so a group may be only a fragment of its pathway.

1. Starch hydrolysis by alpha-1,4-amylase and alpha-1,6 pullulanase (AMYe)
   499 H2O + Starch n=1200 repeat units (300 repeat units amylose, 900 repeat units amylopectin, corresponds to potatoe starch) → 100 D-Glucose + 100 Maltose + 300 Maltotriose  (extracellular space)
   Genes: WP_037570680.1 and WP_053228273.1

2. Amylose hydrolysis by alpha-1,4-amylase (AMYLe)
   199 H2O + Amylose (n=300 repeat units, alpha-1,4-glc) → 100 D-Glucose + 100 Maltose  (extracellular space)
   Genes: WP_053228273.1

3. Pullulane hydrolysis by alpha-1,6 pullulanase and ? (PULLe)
   399 H2O + Pullulan (n=1200 repeat units, alpha-1,4 and alph-1,6 bounds) → 400 Maltotriose  (extracellular space)
   Genes: WP_037570680.1